EMBL GEMs Kineococcus radiotolerans SRS30216 ATCC BAA 149: Carbohydrates and related molecules
Organism: Kineococcus radiotolerans SRS30216 ATCC BAA 149
11 reactions and 7 genes.
The model file names no subsystems; reactions are grouped by the subsystem or pathway that their identifiers have in BiGG, VMH, KEGG or MetaCyc, so a group may be only a fragment of its pathway.

- H2O + NAD+ + Propanal → 2 H+ + NADH + Propionate (n-C3:0) in the cytosol. Aldehyde dehydrogenase  propanal  NAD, encoded by WP_083782266.1.
- H2O + NAD+ + Aminoacetaldehyde → Glycine + H+ + NADH in the cytosol. Aldehyde dehydrogenase  aminoacetaldehyde  NAD, encoded by WP_083782266.1.
- H2O + NAD+ + Hexanal → 2 H+ + Hexanoate (n-C6:0) + NADH in the cytosol. Aldehyde dehydrogenase  hexanal  NAD (EC 1.2.1.3, 1.2.1.36, 1.2.1.48), encoded by WP_083782266.1.
- L-Arabinose + H+ + NADPH ⇌ NADP+ + L Arabinitol in the cytosol. Arabinose reductase (EC 1.1.1.2, 1.1.1.21), encoded by WP_012085888.1 or WP_041293624.1.
- H2O + Cellobiose → 2 D-Glucose in the extracellular space. Beta glucosidase  cellobiose (EC 3.2.1.21, 3.2.1.74), encoded by WP_041292322.1.
- H2O + Alpha Methyl D glucoside → D-Glucose + Methanol in the extracellular space. Beta glucosidase  methyl alpha D glucoside (EC 3.2.1.21), encoded by WP_041292322.1.
- H2O + Beta Methylglucoside → D-Glucose + Methanol in the extracellular space. Beta glucosidase (EC 3.2.1.21), encoded by WP_041292322.1.
- ATP + D Gluconate → 6-Phospho-D-gluconate + ADP + H+ in the cytosol. Gluconokinase (EC 2.7.1.12), encoded by WP_012086360.1.
- ATP + 2-Inosose → ADP + Dihydroxyacetone phosphate + 2 H+ + Malonate semialdehyde in the cytosol. Inositol catabolic reactions  lumped, no gene assigned.
- 3 H2O + Alpha L Arabinan → 3 L-Arabinose in the extracellular space. Alpha N arabinofuranosidase, encoded by WP_012084623.1 or WP_012084699.1.
- Beta D glucose 6 phosphate ⇌ Beta D Glucose 1 phosphate in the cytosol. B phosphoglucomutase (EC 5.4.2.6), no gene assigned.